L-proline degradation into L-glutamate in Qipengyuania algicida

Class: Amino-acid degradation. Proteins placed by automatic annotation (unreviewed entries).

Sub-pathway: L-glutamate from L-proline
Step 2 of 2: L-glutamate gamma-semialdehyde dehydrogenase (EC 1.2.1.88); proline dehydrogenase (EC 1.5.5.2). Genes: putA (GRI58_10850, A0A845AIP9)
  L-glutamate 5-semialdehyde + NAD(+) + H2O = L-glutamate + NADH + 2 H(+) [RHEA:30235]
  L-proline + a quinone = (S)-1-pyrroline-5-carboxylate + a quinol + H(+) [RHEA:23784]
